Lyases: carbon-nitrogen lyases (EC 4.3) in the metabolic network rhea_MYCMM of Mycobacterium marinum (strain ATCC BAA-535 / M)

- argininosuccinate lyase: H(+) + fumarate + L-arginine <=> Argininosuccinic acid [generic compartment 1]. Genes: MMAR_2469. EC 4.3.2.1
- imidazole glycerol-phosphate synthase: 5-amino-1-(5-phospho-beta-D-ribosyl)imidazole-4-carboxamide + D-erythro-1-(imidazol-4-yl)glycerol 3-phosphate + H(+) + L-glutamate <=> 5-[(5-phospho-1-deoxy-D-ribulos-1-ylimino)methylamino]-1-(5-phospho-beta-D-ribosyl)imidazole-4-carboxamide + L-glutamine [generic compartment 1]. Genes: MMAR_2401. EC 4.3.2.10
- pyridoxal 5'-phosphate synthase (glutamine hydrolyzing): aldehydo-D-ribose 5-phosphate + D-glyceraldehyde 3-phosphate + L-glutamine <=> pyridoxal 5'-phosphate + H(+) + L-glutamate + phosphate + 3 H2O [generic compartment 1]. Genes: MMAR_2096. EC 4.3.3.6
- (3R)-3-[(carboxylmethyl)amino]fatty acid synthase: holo-[ACP] + a (3R)-3-[(carboxymethyl)amino]fatty acid <=> a (2E)-enoyl-[ACP] + glycine + H2O [generic compartment 1]. Genes: MMAR_0259. EC 4.3.2.11
